A KEGG organism pathway
Organism: Burkholderia plantarii ATCC 43733 (Prokaryotes > Bacteria > Betaproteobacteria > Burkholderia)
The steps and any description are KEGG's general ones. This genome's genes are matched to them by orthology.

Genes:
  bpln_1g04600: dinucleoside polyphosphate hydrolase [K08311; EC 3.6.1.-]
  bpln_1g09350: Ribonuclease E [K08300; EC 3.1.26.12]
  bpln_1g25380: phosphopyruvate hydratase [K01689; EC 4.2.1.11]
  bpln_1g27080: Polyribonucleotide nucleotidyltransferase [K00962; EC 2.7.7.8]
  bpln_1g27690: ATP-dependent RNA helicase [K11927; EC 5.6.2.7]
  bpln_1g30980: ATP-dependent RNA helicase [K11927; EC 5.6.2.7]
  bpln_2g07250: DEAD/DEAH box helicase [K11927; EC 5.6.2.7]
  bpln_1g16230: Ribonuclease R [K12573; EC 3.1.13.1]
  bpln_1g02410: ATP-dependent DNA helicase RecQ [K03654; EC 5.6.2.4]
  bpln_1g21700: transcription termination factor Rho [K03628]
  bpln_1g06110: molecular chaperone DnaK [K04043]
  bpln_1g07030: chaperonin GroEL [K04077; EC 5.6.1.7]
  bpln_2g05850: chaperonin GroEL [K04077; EC 5.6.1.7]
  bpln_2g16270: chaperonin GroEL [K04077; EC 5.6.1.7]
  bpln_1g16120: putative RNA chaperone Hfq [K03666]
  bpln_1g21480: RNA-binding protein Hfq [K03666]
  bpln_1g11960: Polyphosphate kinase [K00937; EC 2.7.4.1]
  bpln_2g09810: polyphosphate kinase 2 [K22468; EC 2.7.4.34]
  bpln_1g06170: putative polynucleotide adenylyltransferase [K00970; EC 2.7.7.19]

This pathway is RNA degradation - Burkholderia plantarii ATCC 43733.
KEGG pathway bpla03018
Class: Genetic Information Processing > Folding, sorting and degradation
